One subsystem of AGORA2 Brevibacterium senegalense JC43, a genome-scale metabolic model of Brevibacterium senegalense JC43, version 2.01: 3 reactions and 3 genes.

1. UTP-Glucose-1-Phosphate Uridylyltransferase, EC 2.7.7.9
   D-Glucose 1-phosphate + proton + UTP ⇌ Diphosphate + UDPglucose  (cytosol)
   Genes: HGBR_RS04245
   MetaNetX MNXR69105

2. UDPglucose 4-Epimerase, EC 5.1.3.2
   UDPglucose ⇌ UDP-D-galactose(2-)  (cytosol)
   Genes: HGBR_RS04010
   KEGG R00291; MetaNetX MNXR105057

3. b-galactosidase, EC 3.2.1.23
   Water + Lactose → D-Galactose + D-glucose  (cytosol)
   Genes: HGBR_RS06765
   MetaNetX MNXR93705

Genes: HGBR_RS04245, HGBR_RS06765, HGBR_RS04010

Subsystem: Galactose metabolism